# Sulfur relay system - Paraburkholderia xenovorans LB400
KEGG pathway bxe04122
Organism: Paraburkholderia xenovorans LB400 (Prokaryotes > Bacteria > Betaproteobacteria > Paraburkholderia)
The steps and any description are KEGG's general ones. This genome's genes are matched to them by orthology.
Class: Genetic Information Processing > Folding, sorting and degradation

## Interactions and regulation (reference wiring, genes placed by orthology)
  Key: -> activation, -| inhibition, => induced expression, =| repressed expression, --- binding, -+- dissociation, ..> indirect effect, -/- lost interaction, ... state change.
  Bxe_A1553 [iscS]/Bxe_B1444 [iscS]/Bxe_B1453 [iscS] -> Bxe_B2831 [TST]/Bxe_C0931 [TST]
  Bxe_A1553 [iscS]/Bxe_B1444 [iscS]/Bxe_B1453 [iscS] -> Bxe_A1333 [tusA]
  Bxe_A2378 [moaD] --- Bxe_A4183 [moeB]
  Bxe_A2378 [moaD] -> Bxe_A2377 [MOCS2B]
  Bxe_A1553 [iscS]/Bxe_B1444 [iscS]/Bxe_B1453 [iscS] -> Bxe_A4183 [moeB]

## Genes
  Bxe_A1553: cysteine desulfurase IscS [K04487; EC 2.8.1.7]
  Bxe_B1444: cysteine desulfurase IscS [K04487; EC 2.8.1.7]
  Bxe_B1453: Putative cysteine desulfurase [K04487; EC 2.8.1.7]
  Bxe_B2831: 3-mercaptopyruvate sulfurtransferase [K01011; EC 2.8.1.1, 2.8.1.2]
  Bxe_C0931: Putative rhodanese-like sulfur transferase [K01011; EC 2.8.1.1, 2.8.1.2]
  Bxe_A1333: Conserved hypothetical protein [K04085; EC 2.8.1.-]
  Bxe_A4010: tRNA (5-methylaminomethyl-2-thiouridylate)-methyltransferase [K00566; EC 2.8.1.13]
  Bxe_A2377: molybdopterin synthase subunit MoaE [K03635; EC 2.8.1.12]
  Bxe_A1061: GTP cyclohydrolase subunit MoaA [K03639; EC 4.1.99.22]
  Bxe_A3837: GTP cyclohydrolase subunit MoaA [K03639; EC 4.1.99.22]
  Bxe_A2378: molybdopterin synthase subunit MoaD [K03636]
  Bxe_A4183: Putative molybdopterin biosynthesis protein [K21029; EC 2.7.7.80]
  Bxe_A0679: GTP cyclohydrolase subunit MoaC [K03637; EC 4.6.1.17]
  Bxe_A1017: molybdopterin adenylyltransferase [K03831; EC 2.7.7.75]
  Bxe_A0384: Putative sulfur transfer protein involved in thiamine biosynthesis, ThiS [K03154]
